Photosynthesis > photophosphorylation > photosystem II > PS-II complex > oxygen-evolving center (OEC) extrinsic components
Cardamine hirsuta, MapMan bin assignment (PLAZA 5.0)

Identifier: 1.1.1.2.2
Parent bin: Photosynthesis > photophosphorylation > photosystem II > PS-II complex
Child terms with annotated genes: Photosynthesis > photophosphorylation > photosystem II > PS-II complex > oxygen-evolving center (OEC) extrinsic components > component OEC33/PsbO (2); Photosynthesis > photophosphorylation > photosystem II > PS-II complex > oxygen-evolving center (OEC) extrinsic components > component OEC23/PsbP (2); Photosynthesis > photophosphorylation > photosystem II > PS-II complex > oxygen-evolving center (OEC) extrinsic components > component OEC16/PsbQ (2)

Photosynthesis > photophosphorylation > photosystem II > PS-II complex > oxygen-evolving center (OEC) extrinsic components > component OEC33/PsbO (2):
CARHR160360, CARHR281170

Photosynthesis > photophosphorylation > photosystem II > PS-II complex > oxygen-evolving center (OEC) extrinsic components > component OEC23/PsbP (2):
CARHR006360 CARHR124260

Photosynthesis > photophosphorylation > photosystem II > PS-II complex > oxygen-evolving center (OEC) extrinsic components > component OEC16/PsbQ (2):
CARHR227860 CARHR252370
